A KEGG organism pathway
Organism: Bacteroides cellulosilyticus (Prokaryotes > Bacteria > Bacteroidota > Bacteroides)
Projected from a reference pathway through KEGG orthologs, so not all of it need apply to this organism.

Genes:
  nth (BcellWH2_01274): Endonuclease III [K10773; EC 3.2.2.-, 4.2.99.18]
  ung (BcellWH2_01601): Uracil-DNA glycosylase [K03648; EC 3.2.2.27]
  yfhQ (BcellWH2_01057): putative A/G-specific adenine glycosylase YfhQ [K03575; EC 3.2.2.31]
  mutM (BcellWH2_05042): Formamidopyrimidine-DNA glycosylase [K10563; EC 3.2.2.23, 4.2.99.18]
  tag (BcellWH2_05495): DNA-3-methyladenine glycosylase 1 [K01246; EC 3.2.2.20]
  exoA (BcellWH2_00521): Exodeoxyribonuclease [K01142; EC 3.1.11.2]
  nfo (BcellWH2_04572): Endonuclease 4 [K01151; EC 3.1.21.2]
  polA (BcellWH2_02682): DNA polymerase I [K02335; EC 2.7.7.7]
  recJ (BcellWH2_01747): Single-stranded-DNA-specific exonuclease RecJ [K07462; EC 3.1.-.-]
  ligA (BcellWH2_05362): DNA ligase [K01972; EC 6.5.1.2]

The pathway described above: Base excision repair - Bacteroides cellulosilyticus
KEGG pathway bcel03410
Class: Genetic Information Processing > Replication and repair
